L-homocysteine biosynthesis in Pararhodobacter aggregans

Class: Amino-acid biosynthesis. Proteins placed by automatic annotation (unreviewed entries).

Sub-pathway: L-homocysteine from S-adenosyl-L-homocysteine
Step 1 of 1: adenosylhomocysteinase (EC 3.13.2.1). Genes: ahcY (DDE23_14285, A0A2T7UQF4)
  S-adenosyl-L-homocysteine + H2O = L-homocysteine + adenosine [RHEA:21708]
